# Nutrient uptake > nitrogen assimilation > nitrate assimilation

Organism: Marchantia polymorpha
Source: MapMan bin assignment (MapMan store resource 538)

Nutrient uptake > nitrogen assimilation > nitrate assimilation > nitrate reductase (2):
- mapoly0023s0052
- mapoly0086s0054

Nutrient uptake > nitrogen assimilation > nitrate assimilation > nitrite reductase (1):
- mapoly0183s0004

Identifier: 25.1.3
Parent bin: Nutrient uptake > nitrogen assimilation
Child terms with annotated genes: Nutrient uptake > nitrogen assimilation > nitrate assimilation > nitrate reductase (2); Nutrient uptake > nitrogen assimilation > nitrate assimilation > nitrite reductase (1)
